A KEGG organism pathway
Organism: Achromobacter spanius (Prokaryotes > Bacteria > Betaproteobacteria > Achromobacter)
Derived from the reference map by orthology, which does not show that the pathway is active here.

[Reactions]
* L-Aspartate => 4-Phospho-L-aspartate. ATP + L-Aspartate <=> ADP + 4-Phospho-L-aspartate (R00480, EC 2.7.2.4). Catalysed by aspartate kinase: CVS48_24035.
* Sulfate => Adenylyl sulfate. ATP + Sulfate <=> Diphosphate + Adenylyl sulfate (R00529, EC 2.7.7.4). Catalysed by sulfate adenylyltransferase subunit 1: CVS48_27370; sulfate adenylyltransferase subunit 2: CVS48_27375.
* Pyruvate + L-Aspartate 4-semialdehyde => (2S,4S)-4-Hydroxy-2,3,4,5-tetrahydrodipicolinate. L-Aspartate 4-semialdehyde + Pyruvate <=> (2S,4S)-4-Hydroxy-2,3,4,5-tetrahydrodipicolinate + H2O (R10147, EC 4.3.3.7). Catalysed by 4-hydroxy-tetrahydrodipicolinate synthase: dapA (CVS48_00335), dapA (CVS48_06905), dapA (CVS48_09480), CVS48_09905, CVS48_13625, CVS48_24675.
* (2S,4S)-4-Hydroxy-2,3,4,5-tetrahydrodipicolinate => 2,3,4,5-Tetrahydrodipicolinate. 2,3,4,5-Tetrahydrodipicolinate + NAD+ + H2O <=> (2S,4S)-4-Hydroxy-2,3,4,5-tetrahydrodipicolinate + NADH + H+ (R04198, EC 1.17.1.8). Catalysed by 4-hydroxy-tetrahydrodipicolinate reductase: CVS48_00465.
* (2S,4S)-4-Hydroxy-2,3,4,5-tetrahydrodipicolinate => 2,3,4,5-Tetrahydrodipicolinate. 2,3,4,5-Tetrahydrodipicolinate + NADP+ + H2O <=> (2S,4S)-4-Hydroxy-2,3,4,5-tetrahydrodipicolinate + NADPH + H+ (R04199, EC 1.17.1.8). Catalysed by 4-hydroxy-tetrahydrodipicolinate reductase: CVS48_00465.

[Other genes on the map]
* asd (CVS48_14975): aspartate-semialdehyde dehydrogenase [K00133; EC 1.2.1.11]

This pathway is Monobactam biosynthesis - Achromobacter spanius.
KEGG pathway asw00261
Class: Metabolism > Biosynthesis of other secondary metabolites
